# Cell cycle organisation > DNA replication > endoreduplication

Organism: Actinidia chinensis
Source: MapMan bin assignment (PLAZA 5.0)

Cell cycle organisation > DNA replication > endoreduplication > somatic DNA topoisomerase VI complex (3):
Actinidia06319, Actinidia11230, Actinidia39377

Identifier: 13.2.6
Parent bin: Cell cycle organisation > DNA replication
Child terms with annotated genes: Cell cycle organisation > DNA replication > endoreduplication > somatic DNA topoisomerase VI complex (3)
